PpGpp biosynthesis in Caldibacillus thermoamylovorans

Class: Purine metabolism. Proteins placed by automatic annotation (unreviewed entries).

Sub-pathway: ppGpp from GTP
Step 1 of 2: GTP diphosphokinase (EC 2.7.6.5). Genes: relA (BT1A1_2321, A0A090IWQ4)
  GTP + ATP = guanosine 3'-diphosphate 5'-triphosphate + AMP [RHEA:22088]

Not placed at a step:
Other members. Genes: yjbM (BT1A1_1249, A0A090ISL3), ywaC (BT1A1_0874, A0A090ISR6)
